Dimethylallyl diphosphate biosynthesis in Chitinophaga cymbidii

Class: Isoprenoid biosynthesis. Proteins placed by automatic annotation (unreviewed entries).

Other members. Genes: idi (CCY01nite_10370, A0A512RGE5)
